UMP biosynthesis via de novo pathway in Lactobacillus acetotolerans

Class: Pyrimidine metabolism. Proteins placed by automatic annotation (unreviewed entries).

Sub-pathway: (S)-dihydroorotate from bicarbonate
Step 1 of 3: carbamoyl-phosphate synthase (glutamine-hydrolyzing) (EC 6.3.5.5); glutaminase (EC 3.5.1.2). Genes: carA (LBAT_0597, A0A0D6A2M0)
  hydrogencarbonate + L-glutamine + 2 ATP + H2O = carbamoyl phosphate + L-glutamate + 2 ADP + phosphate + 2 H(+) [RHEA:18633]
  L-glutamine + H2O = L-glutamate + NH4(+) [RHEA:15889]
Step 1 of 3: carbamoyl-phosphate synthase (glutamine-hydrolyzing) (EC 6.3.5.5); carbamoyl-phosphate synthase (ammonia) (EC 6.3.4.16). Genes: LBAT_0599 (A0A0D6A2D7), LBAT_0893 (A0A0D6A390)
  hydrogencarbonate + L-glutamine + 2 ATP + H2O = carbamoyl phosphate + L-glutamate + 2 ADP + phosphate + 2 H(+) [RHEA:18633]
  hydrogencarbonate + NH4(+) + 2 ATP = carbamoyl phosphate + 2 ADP + phosphate + 2 H(+) [RHEA:18029]
Step 2 of 3: aspartate carbamoyltransferase (EC 2.1.3.2). Genes: pyrB (LBAT_0595, A0A0D6A2S9)
  carbamoyl phosphate + L-aspartate = N-carbamoyl-L-aspartate + phosphate + H(+) [RHEA:20013]
Step 3 of 3: dihydroorotase (EC 3.5.2.3). Genes: pyrC (LBAT_0596, A0A0D6A382)
  (S)-dihydroorotate + H2O = N-carbamoyl-L-aspartate + H(+) [RHEA:24296]

Sub-pathway: UMP from orotate
Step 1 of 2: orotate phosphoribosyltransferase (EC 2.4.2.10). Genes: pyrE (LBAT_0591, A0A0D6A377)
  orotidine 5'-phosphate + diphosphate = orotate + 5-phospho-alpha-D-ribose 1-diphosphate [RHEA:10380]
Step 2 of 2: orotidine-5'-phosphate decarboxylase (EC 4.1.1.23). Genes: pyrF (LBAT_0592, A0A0D6A2L5)
  orotidine 5'-phosphate + H(+) = UMP + CO2 [RHEA:11596]
